MapMan bin: Protein homeostasis > ubiquitin-proteasome system > membrane-associated protein degradation > ER-associated protein degradation (ERAD) > delivery to proteasome > ubiquitin shuttling factor (DDI1)
Species: Oryza brachyantha
Database: MapMan bin assignment (PLAZA 5.0)
Identifier: 19.2.4.2.4.2
Parent bin: Protein homeostasis > ubiquitin-proteasome system > membrane-associated protein degradation > ER-associated protein degradation (ERAD) > delivery to proteasome

Genes assigned to this bin (1):
- LOC102706442 (protein DNA-DAMAGE INDUCIBLE 1)
